Hydrogen sulfide biosynthesis in Aureobasidium namibiae CBS 147.97

Class: Sulfur metabolism. Proteins placed by automatic annotation (unreviewed entries).

Sub-pathway: sulfite from sulfate
Step 1 of 3: sulfate adenylyltransferase (EC 2.7.7.4); adenylyl-sulfate kinase (EC 2.7.1.25). Genes: MET3 (M436DRAFT_51779, A0A074WHC9)
  sulfate + ATP + H(+) = adenosine 5'-phosphosulfate + diphosphate [RHEA:18133]
  adenosine 5'-phosphosulfate + ATP = 3'-phosphoadenylyl sulfate + ADP + H(+) [RHEA:24152]
Step 2 of 3: adenylyl-sulfate kinase (EC 2.7.1.25). Genes: M436DRAFT_85904 (A0A074W7V8)
  adenosine 5'-phosphosulfate + ATP = 3'-phosphoadenylyl sulfate + ADP + H(+) [RHEA:24152]
